Shoot gravitropism: development, growth, and architecture of shoot in response to gravity

Organism: Zea mays
Source: Plant Reactome R-ZMA-9924422; GO: gravitropism (GO:0009630)

Inferred computationally, by protein orthology, from the curated rice pathway; names of forms and residue numbers follow that pathway's proteins.

Parent pathway: Gravitropism under normal or artificial gravity environments
Contains the pathways:
- Gravity sensing and statolith sedimentation
- Strigolactone signaling
- Strigolactone-mediated axillary bud dormancy and suppression of tillering
- Shoot (tiller) formation and regulation of tiller angle
- Regulation of lemma joint development and leaf angle by cytokinin

Members (sub-pathways included) (52): CCD7, CCD8, CKX6, LA1, LOC100193888, LOC100274482, LOC100277925, LOC100279319, LOC100279991, LOC100280131, LOC100280571, LOC100281505, LOC100283052, LOC100283923, LOC100284268, LOC100284389, LOC100284930, LOC100286105, LOC100286223, LOC100381787, LOC100381811, LOC100382453, LOC100383702, LOC100501454, LOC101027107, LOC103625960, LOC103627610, LOC103630512, LOC103631147, LOC103634590, LOC103634695, LOC103635078, LOC103637666, LOC103639123, LOC103639460, LOC103642905, LOC103643875, LOC103648116, LOC103649954, LOC109939996, LOC109942375, MAX1b, RELK2, TAC1, Zm00001d017932, Zm00001d021459, Zm00001d048172, gigz1A, gigz1B, rel2, ub2, ub3